# SEP1 targets

Organism: Arabidopsis thaliana
Source: PlantRegMap
Method: promoter motif matches that lie in conserved elements or pass the FunTFBS conservation filter

Targets with a functional binding site (FunTFBS) (23):
ATG18C, AT3G23145, AT1G05950, AT1G24620, MIF3, NOGC1, ACA9, AT3G14380, AT4G39040, APY1, AT5G15022, AT3G30220, AP3, AT5G48960, CALS5, AT3G01350, AT4G33840, AT5G35603, AT5G03700, SNL2, CLE9, AT3G19950, AT3G11760

Targets with a motif in a conserved element (100):
AGL15, AILP1, AP2, AT1G07760, AT1G10385, AT1G21140, AT1G21790, AT1G22600, AT1G31450, AT1G31670, AT1G47610, AT1G68700, AT1G69580, AT1G76910, AT1G78995, AT2G07719, AT2G07739, AT2G07764, AT2G14810, AT2G32500, AT2G41342, AT2G46494, AT3G03430, AT3G06440, AT3G13680,
AT3G23270, AT3G24640, AT3G43660, AT3G45851, AT3G58060, AT3G60750, AT4G00030, AT4G02620, AT4G08630, AT4G16444, AT4G19890, AT4G23882, AT4G34800, AT5G02160, AT5G03435, AT5G03995, AT5G06060, AT5G13400, AT5G41380, AT5G49960, AT5G50830, AT5G58900, ATCG00990, ATCG01140, ATMG00370,
ATMG00380, ATMG00610, AtSec20, AUG1, BBX32, CF9, COBL10, COBL6, CPK24, DPD1, ESR1, FAD5, FUS3, HIPL2, KRP6, MEE3, MIR156d, MP, MYB110, MYB57, NAP12, NF-YB7, NPY2, PAM68, PAP1,
PDE320, PERK7, petB, PIFI, psbH, psbN, PTR4, RGF9, RIBA2, RR24, SDP1-LIKE, SHP2, SHS1, SOBIR1, SPL2, SQS2, SRF4, TEM1, TRM20, TTN1, WIT1, WRKY31, ycf1, YUC2, ZFP1

Transcription factor gene: AT5G15800
Family: MIKC_MADS
Product: K-box region and MADS-box transcription factor family protein
